EMBL GEMs Nocardiopsis chromatogenes YIM 90109: genome-scale metabolic model of Nocardiopsis chromatogenes YIM 90109
Built automatically with CarveMe from the RefSeq genome (Machado et al. 2018, PMID 30192979).

The model has 1653 reactions, 1165 metabolites and 962 genes. Metabolites by compartment: cytosol 826, extracellular space 175, periplasm 164.
The model file names no subsystems; reactions are grouped by the subsystem or pathway that their identifiers have in BiGG, VMH, KEGG or MetaCyc, so a group may be only a fragment of its pathway.

Subsystems (reactions, genes):
- Exchange and demand reactions: 177, 0
- Transport, Inner Membrane: 130, 70
- Cell Envelope Biosynthesis: 127, 45
- Cofactor and Prosthetic Group Biosynthesis: 126, 123
- Alternate Carbon Metabolism: 96, 98
- Transport: 94, 95
- Nucleotide Salvage Pathway: 85, 66
- Glycerophospholipid metabolism: 75, 23
- Transport, Outer Membrane Porin: 70, 4
- Membrane Lipid Metabolism: 51, 30
- Transport, extracellular: 40, 34
- Arginine and proline metabolism: 30, 35
- Murein Recycling: 24, 9
- Oxidative Phosphorylation: 23, 36
- Purine and Pyrimidine Biosynthesis: 22, 31
- Inorganic Ion Transport and Metabolism: 22, 19
- Reactions with no subsystem: 19, 14
- Tyrosine, Tryptophan, and Phenylalanine Metabolism: 19, 25
- Valine, leucine, and isoleucine metabolism: 18, 21
- Glycolysis / Gluconeogenesis: 18, 27
- Methionine Metabolism: 17, 9
- Histidine metabolism: 16, 17
- Carbohydrates and related molecules: 13, 9
- Threonine and Lysine Metabolism: 13, 21
- Transport, Outer Membrane: 11, 3
- Cysteine Metabolism: 11, 17
- Pentose phosphate pathway: 11, 11
- Folate Metabolism: 11, 13
- Glycine and Serine Metabolism: 10, 15
- Membrane Metabolism: 10, 1
- Murein Biosynthesis: 10, 5
- Pyruvate metabolism: 9, 11
- Citric Acid Cycle: 8, 11
- Aromatic Compounds Degradation, B Ketoadipate pathway: 7, 7
- Anaplerotic Reactions: 7, 9
- Nitrogen metabolism: 6, 9
- Lysine metabolism: 6, 5
- Aromatic Compound degradation: 6, 4
- Xylan Metabolism: 6, 3
- 4 hydroxyphenylacetate catabolism: 5, 5
- Lipids: 5, 5
- Alanine and Aspartate Metabolism: 5, 9
- Amino acids and related molecules: 5, 4
- Fatty Acid Metabolism: 5, 2
- Sulfur metabolism: 5, 3
- Central Metabolism: 5, 8
- Vitamins and Cofactor Biosynthesis: 4, 6
- TCA cycle: 4, 4
- Redox Metabolism: 4, 5
- Methylglyoxal Metabolism: 4, 6
- Other Amino Acid Metabolism: 4, 3
- Polyprenyl Metabolism: 4, 1
- Valine, leucine and isoleucine degradation: 4, 3
- Aromatic Acid Breakdown: 3, 2
- Fatty Acid Degradation: 3, 8
- Propanoate metabolism: 3, 8
- Butanoate metabolism: 3, 4
- Nucleotide Metabolism: 3, 4
- Amino Acid Metabolism: 3, 5
- Glycerolipid metabolism: 3, 4
- Purine metabolism: 3, 5
- Glycine, serine and threonine metabolism: 3, 4
- Starch and sucrose metabolism: 3, 3
- Fatty acid activation: 3, 7
- Phosphate and sulfur: 3, 1
- Membrane bioenergetics: 3, 4
- Galactose metabolism: 3, 1
- Putative Transporters: 3, 1
- Glutamate metabolism: 3, 4
- Glyoxylate Metabolism: 3, 3
- Glyoxylate and dicarboxylate metabolism: 3, 4
- Glycine, serine, alanine, and threonine metabolism: 3, 2
- Phenylalanine metabolism: 3, 6
- Pentose and glucuronate interconversions: 3, 3
- Tyrosine metabolism: 2, 2
- Purine synthesis: 2, 1
- Thiamine metabolism: 2, 2
- Coenzymes and prosthetic groups: 2, 2
- Folate biosynthesis: 2, 0
- Riboflavin metabolism: 2, 2
- Glucan Metabolism: 2, 2
- Channel-type facilitator: 2, 5
- Fructose and mannose metabolism: 2, 3
- Mannitol Metabolism: 2, 1
- Sugar Metabolism: 2, 2
- NAD Metabolism: 2, 2
- Biomass and maintenance functions: 2, 4
- Gluconeogenesis: 2, 4
- Cofactor Metabolism: 2, 2
- Ubiquinone and other terpenoid-quinone biosynthesis: 1, 1
- Benzoate degradation: 1, 2
- Aminosugars metabolism: 1, 1
- Carbohydrate Metabolism: 1, 0
- Nucleotides and nucleic acids: 1, 0
- Nucleotides: 1, 1
- Transport of unknown mechanism: 1, 0
- IMP Biosynthesis: 1, 3
- Ubiquinone Biosynthesis: 1, 1
- ATP-driven transport: 1, 3
- Urea cycle/amino group metabolism: 1, 1
- Alanine, aspartate and glutamate metabolism: 1, 1
- Alternate Carbon and Nitrogen source, Amines and Polyamines Metabolism: 1, 1
- Other function: 1, 1
- Pyrimidine metabolism: 1, 1
- Secondary transporters: 1, 0
- UTP/CTP de novo Synthesis: 1, 1
- Phenylacetyl-CoA pathway: 1, 3
- Fatty acid synthesis: 1, 0
- Methane metabolism: 1, 2
- Wood Ljungadhl Pathway: 1, 1
- Respiratory chain: 1, 2
- One carbon pool by folate: 1, 1
- ICIT transport: 1, 1
- Laminarine Metabolism: 1, 2
- Photosynthesis: 1, 2
- Inositol phosphate metabolism: 1, 3
- 1 2 Propanediol Catabolism: 1, 1
- Inositol Metabolism: 1, 1
- Energy Metabolism: 1, 1
- Nicotinate and nicotinamide metabolism: 1, 1
- Other: 1, 0
- Glutathione metabolism: 1, 1
- Photorespiration/Glyoxylate Degredation: 1, 1
- Respiration: 1, 1
- CoA Biosynthesis: 1, 1
- Vitamin B6 metabolism: 1, 3
- Pyridoxine Metabolism: 1, 2
- Alternate Carbon source: 1, 0
- Oxidoreduction of electron transfer metabolites: 1, 1
- SUCC transport: 1, 1
- Cofactor and Prosthetic Group Metabolism: 1, 5
- Tryptophan metabolism: 1, 4

Biomass reaction Biomass reaction: 0.000215957 10-Formyltetrahydrofolate + 0.497466 L-Alanine + 0.000215957 S-Adenosyl-L-methionine + 0.286451 L-Arginine + 0.233442 L-Asparagine + 0.233442 L-Aspartate + 52.4155 ATP + 0.00504062 Calcium + 0.00504062 Chloride + 0.000557809 Coenzyme A + 9.68419e-05 Co2+ + 0.129292 CTP + 0.000686609 Cu2+ + 0.0886878 L-Cysteine + 0.0253397 DATP + 0.0261638 DCTP + 0.0261638 DGTP + 0.0253397 DTTP + 0.000215957 Flavin adenine dinucleotide oxidized + 0.00650293 Fe2+ + 0.00756142 Fe3+ + 0.254849 L-Glutamine + 0.254849 L-Glutamate + 0.59329 Glycine + 0.208303 GTP + 47.0666 H2O + 0.0917461 L-Histidine + 0.281354 L-Isoleucine + 0.189029 Potassium + 0.436303 L-Leucine + 0.332324 L-Lysine + 0.148832 L-Methionine + 0.00840103 Magnesium + 0.000215957 5,10-Methylenetetrahydrofolate + 0.000669178 Mn2+ + 9.68419e-05 Menaquinol 8 + 0.00177318 Nicotinamide adenine dinucleotide + 0.000432883 Nicotinamide adenine dinucleotide phosphate + 0.179414 L-Phenylalanine + 0.214074 L-Proline + 0.000215957 Pyridoxal 5'-phosphate + 0.000215957 Riboflavin + 0.208977 L-Serine + 0.004201 Sulfate + 0.000215957 5,6,7,8-Tetrahydrofolate + 0.000215957 Thiamine diphosphate + 0.245675 L-Threonine + 0.0550478 L-Tryptophan + 0.133541 L-Tyrosine + 0.0968419 Undecaprenyl-diphospho-N-acetylmuramoyl-(N-acetylglucosamine)-L-ala-D-glu-meso-2,6-diaminopimeloyl-D-ala-D-ala + 0.139553 UTP + 0.409798 L-Valine + 0.000330231 Zinc => 52.2462 ADP + 52.2462 H+ + 52.242 Phosphate + 0.749462 Diphosphate